Target: AOPEP
Organism: Homo sapiens
Evidence: text mining, prediction, high-throughput screens or automatic expansion of pathway diagrams; not curated as such by hand
Identifier: Q8N6M6
Protein name: Aminopeptidase O

Text-mined or predicted regulation:
- ESR1 (Estrogen receptor) regulates transcription of AOPEP [HTRIdb, PAZAR, DoRothEA confidence D; PMID 18414489]
- FOXA1 (Hepatocyte nuclear factor 3-alpha) regulates transcription of AOPEP [PAZAR, DoRothEA confidence D; PMID 21572391]
- Transcription factors without a cited paper, each regulates transcription of AOPEP: CEBPA [JASPAR, PAZAR, DoRothEA confidence C]; CTCF, E2F1, EGR1, ETS1, FOS, GATA2, GATA3, HNF4A, MITF, RUNX1, SOX2, STAT1, TAL1, TFAP2C [PAZAR, DoRothEA confidence D]; EP300, NANOG, USF1 [ENCODE-distal]; FOXP1 [ARACNe-GTEx, PAZAR, DoRothEA confidence D]; JUND, TCF4 [ENCODE-proximal]